EMBL GEMs Chlamydia psittaci 6BC: Cofactor and Prosthetic Group Biosynthesis
Organism: Chlamydia psittaci 6BC
58 reactions and 31 genes.
The model file names no subsystems; reactions are grouped by the subsystem or pathway that their identifiers have in BiGG, VMH, KEGG or MetaCyc, so a group may be only a fragment of its pathway.

reaction | equation | compartment | EC | gene rule | PMID
Biotin synthase (ala-L producing) | L-Cysteine + Dethiobiotin -> L-Alanine + Biotin + 2 H+ | cytosol | - | bioB [WP_006343381_1] | -
Biotin synthase | Dethiobiotin + 2 Sulfur <-> Biotin + Hydrogen sulfide | cytosol | 2.8.1.6 | - | -
Biotin synthase | S-Adenosyl-L-methionine + Dethiobiotin + Sulfur -> Biotin + 5'-Deoxyadenosine + H+ + L-Methionine | cytosol | 2.8.1.6 | bioB [WP_006343381_1] | -
5'-deoxyadenosine nuclosidase | 5'-Deoxyadenosine + H2O -> 5'-deoxyribose + Adenine | cytosol | - | - | -
3,4-Dihydroxy-2-butanone-4-phosphate synthase | D-Ribulose 5-phosphate -> 3,4-dihydroxy-2-butanone 4-phosphate + Formate + H+ | cytosol | 4.1.99.12 | WP_013462749.1 | -
Riboflavin synthase | 4-(1-D-Ribitylamino)-5-aminouracil + 3,4-dihydroxy-2-butanone 4-phosphate -> 6,7-Dimethyl-8-(1-D-ribityl)lumazine + 2 H2O + Phosphate | cytosol | 2.5.1.78 | G5O_RS06255 [WP_006342891_1] or ribH [WP_006343552_1] | -
Riboflavin synthase | 2 6,7-Dimethyl-8-(1-D-ribityl)lumazine -> 4-(1-D-Ribitylamino)-5-aminouracil + Riboflavin | cytosol | 2.5.1.9 | ribH [WP_006343552_1] | -
Riboflavin kinase | ATP + Riboflavin -> ADP + FMN + H+ | cytosol | 2.7.1.26 | G5O_RS07470 [WP_006343140_1] | -
FMN adenylyltransferase | ATP + FMN + H+ -> Flavin adenine dinucleotide oxidized + Diphosphate | cytosol | 2.7.7.2 | G5O_RS07470 [WP_006343140_1] | -
FMN reductase | FMN + H+ + Nicotinamide adenine dinucleotide - reduced -> Reduced FMN + Nicotinamide adenine dinucleotide | cytosol | 1.5.1.42 | - | -
Dihydrofolate synthase | ATP + Dihydropteroate + L-Glutamate -> ADP + 7,8-Dihydrofolate + H+ + Phosphate | cytosol | 6.3.2.17 | folP [WP_006343659_1] | -
Dihydrofolate reductase | 7,8-Dihydrofolate + H+ + Nicotinamide adenine dinucleotide phosphate - reduced <-> Nicotinamide adenine dinucleotide phosphate + 5,6,7,8-Tetrahydrofolate | cytosol | 1.5.1.3 | G5O_RS10155 [WP_013462763_1] | -
1-deoxy-D-xylulose 5-phosphate synthase | Glyceraldehyde 3-phosphate + H+ + Pyruvate -> CO2 + 1-deoxy-D-xylulose 5-phosphate | cytosol | 2.2.1.7 | G5O_RS06710 [WP_006342986_1] | -
1-deoxy-D-xylulose reductoisomerase | 1-deoxy-D-xylulose 5-phosphate + H+ + Nicotinamide adenine dinucleotide phosphate - reduced -> 2-C-methyl-D-erythritol 4-phosphate + Nicotinamide adenine dinucleotide phosphate | cytosol | 1.1.1.267 | dxr [WP_006343119_1] | -
2-C-methyl-D-erythritol 4-phosphate cytidylyltransferase | 2-C-methyl-D-erythritol 4-phosphate + CTP + H+ -> 4-(cytidine 5'-diphospho)-2-C-methyl-D-erythritol + Diphosphate | cytosol | 2.7.7.60 | - | -
4-(cytidine 5'-diphospho)-2-C-methyl-D-erythritol kinase | 4-(cytidine 5'-diphospho)-2-C-methyl-D-erythritol + ATP -> 2-phospho-4-(cytidine 5'-diphospho)-2-C-methyl-D-erythritol + ADP + H+ | cytosol | 2.7.1.148 | ispE [WP_006343476_1] | -
2-C-methyl-D-erythritol 2,4-cyclodiphosphate synthase | 2-phospho-4-(cytidine 5'-diphospho)-2-C-methyl-D-erythritol -> 2-C-methyl-D-erythritol 2,4-cyclodiphosphate + CMP | cytosol | 4.6.1.12 | ispF [WP_013462606_1] | -
2C-methyl-D-erythritol 2,4 cyclodiphosphate dehydratase | 2-C-methyl-D-erythritol 2,4-cyclodiphosphate + Nicotinamide adenine dinucleotide - reduced -> 1-hydroxy-2-methyl-2-(E)-butenyl 4-diphosphate + H2O + Nicotinamide adenine dinucleotide | cytosol | - | - | -
1-hydroxy-2-methyl-2-(E)-butenyl 4-diphosphate reductase (dmpp) | H+ + 1-hydroxy-2-methyl-2-(E)-butenyl 4-diphosphate + Nicotinamide adenine dinucleotide - reduced -> Dimethylallyl diphosphate + H2O + Nicotinamide adenine dinucleotide | cytosol | 1.17.1.2 | ispH [WP_006343407_1] or rpsA [WP_013462663_1] | -
Dimethylallyltranstransferase | Dimethylallyl diphosphate + Isopentenyl diphosphate -> Geranyl diphosphate + Diphosphate | cytosol | 2.5.1.1 | G5O_RS10210 [WP_013462767_1] | -
Geranyltranstransferase | Geranyl diphosphate + Isopentenyl diphosphate -> Farnesyl diphosphate + Diphosphate | cytosol | 2.5.1.10 | G5O_RS10210 [WP_013462767_1] | -
Octaprenyl pyrophosphate synthase | Farnesyl diphosphate + 5 Isopentenyl diphosphate -> All-trans-Octaprenyl diphosphate + 5 Diphosphate | cytosol | 2.5.1.90 | - | -
1,4-dihydroxy-2-naphthoate octaprenyltransferase | 1,4-Dihydroxy-2-naphthoate + H+ + All-trans-Octaprenyl diphosphate -> 2-Demethylmenaquinol 8 + CO2 + Diphosphate | cytosol | 2.5.1.74 | - | -
S-adenosylmethione:2-demthylmenaquinole methyltransferase (menaquinone 8) | 2-Demethylmenaquinol 8 + S-Adenosyl-L-methionine -> S-Adenosyl-L-homocysteine + H+ + Menaquinol 8 | cytosol | 2.1.1.163 | ubiE [WP_013462609_1] | -
Undecaprenyl diphosphate synthase | Farnesyl diphosphate + 8 Isopentenyl diphosphate -> 8 Diphosphate + Undecaprenyl diphosphate | cytosol | 2.5.1, 2.5.1.31, 2.5.1. | G5O_RS06065 [WP_013462601_1] | -
1-hydroxy-2-methyl-2-(E)-butenyl 4-diphosphate reductase (ipdp) | H+ + 1-hydroxy-2-methyl-2-(E)-butenyl 4-diphosphate + Nicotinamide adenine dinucleotide - reduced -> H2O + Isopentenyl diphosphate + Nicotinamide adenine dinucleotide | cytosol | 1.17.1.2 | ispH [WP_006343407_1] or rpsA [WP_013462663_1] | -
FAD reductase | Flavin adenine dinucleotide oxidized + H+ + Nicotinamide adenine dinucleotide - reduced -> Flavin adenine dinucleotide reduced + Nicotinamide adenine dinucleotide | cytosol | 1.5.1.45 | thiM [WP_013747329_1] | -
Glutathione oxidoreductase | Oxidized glutathione + H+ + Nicotinamide adenine dinucleotide phosphate - reduced <-> 2 Reduced glutathione + Nicotinamide adenine dinucleotide phosphate | cytosol | 1.8.1.7 | - | -
GTP cyclohydrolase I | GTP + H2O -> 2-Amino-4-hydroxy-6-(erythro-1,2,3-trihydroxypropyl)dihydropteridine triphosphate + Formate + H+ | cytosol | 3.5.4.16 | - | -
Dihydroneopterin triphosphate pyrophosphatase | 2-Amino-4-hydroxy-6-(erythro-1,2,3-trihydroxypropyl)dihydropteridine triphosphate + H2O -> Dihydroneopterin monophosphate + H+ + Diphosphate | cytosol | 3.6.1.67 | G5O_RS09640 [WP_006343557_1] | -
Dihydroneopterin monophosphate dephosphorylase | Dihydroneopterin monophosphate + H2O -> Dihydroneopterin + Phosphate | cytosol | 3.6.1.- | G5O_RS09640 [WP_006343557_1] | -
GTP cyclohydrolase II (25drapp) | GTP + 3 H2O -> 2,5-Diamino-6-(ribosylamino)-4-(3H)-pyrimidinone 5'-phosphate + Formate + 2 H+ + Diphosphate | cytosol | 3.5.4.25 | WP_013462749.1 | -
Diaminohydroxyphosphoribosylaminopryrimidine deaminase (25drapp) | 2,5-Diamino-6-(ribosylamino)-4-(3H)-pyrimidinone 5'-phosphate + H+ + H2O -> 5-Amino-6-(5'-phosphoribosylamino)uracil + Ammonium | cytosol | 3.5.4.26 | ribD [WP_006343554_1] | -
5-amino-6-(5-phosphoribosylamino)uracil reductase | 5-Amino-6-(5'-phosphoribosylamino)uracil + H+ + Nicotinamide adenine dinucleotide phosphate - reduced -> 5-Amino-6-(5'-phosphoribitylamino)uracil + Nicotinamide adenine dinucleotide phosphate | cytosol | 1.1.1.193 | ribD [WP_006343554_1] | -
Pyrimidine phosphatase | 5-Amino-6-(5'-phosphoribitylamino)uracil + H2O -> 4-(1-D-Ribitylamino)-5-aminouracil + Phosphate | cytosol | 3.1.3.- | - | -
NAD diphosphatase | H2O + Nicotinamide adenine dinucleotide -> AMP + 2 H+ + NMN | cytosol | 3.6.1.9 | ligA [WP_006343283_1] | -
Nicotinamide-nucleotide adenylyltransferase | ATP + H+ + NMN -> Nicotinamide adenine dinucleotide + Diphosphate | cytosol | 2.7.7.18 | - | -
NAD synthase (nh3) | ATP + Deamino-NAD+ + Ammonium -> AMP + H+ + Nicotinamide adenine dinucleotide + Diphosphate | cytosol | 6.3.1.5 | - | -
Nicotinamidase | H2O + Nicotinamide -> Nicotinate + Ammonium | cytosol | 3.5.1.19 | - | -
Naphthoate synthase | O-Succinylbenzoyl-CoA -> Coenzyme A + 1,4-Dihydroxy-2-naphthoate | cytosol | 4.1.3.36 | - | -
Thiamine kinase | ATP + Thiamin -> ADP + H+ + Thiamin monophosphate | cytosol | 2.7.1.89 | - | -
Thiamine-phosphate kinase | ATP + Thiamin monophosphate -> ADP + Thiamine diphosphate | cytosol | 2.7.4.16 | - | -
Thiamin pyrophosphatase | H2O + Thiamine diphosphate -> H+ + Phosphate + Thiamin monophosphate | cytosol | 3.6.1.15 | - | -
Biotin synthase | [2Fe-2S] iron-sulfur cluster + S-Adenosyl-L-methionine + Dethiobiotin -> [2Fe-1S] desulfurated iron-sulfur cluster + Biotin + 5'-Deoxyadenosine + H+ + L-Methionine | cytosol | - | bioB [WP_006343381_1] | -
ISC [2Fe-2S] regeneration | [2Fe-1S] desulfurated iron-sulfur cluster + IscS with bound sulfur + IscU scaffold protein -> 4 H+ + IscS sulfur acceptor protein + IscU with bound [2Fe-2S] cluster | cytosol | - | - | -
ISC Cysteine desulfuration | L-Cysteine + IscS sulfur acceptor protein -> L-Alanine + IscS with bound sulfur | cytosol | - | G5O_RS07160 [WP_006343074_1] | -
ISC [2Fe-2S] Transfer | 4 H+ + IscU with bound [2Fe-2S] cluster -> [2Fe-2S] iron-sulfur cluster + IscU scaffold protein | cytosol | - | - | -
Coproporphyrinogen oxidase (O2 required) | Coproporphyrinogen III + 2 H+ + O2 -> 2 CO2 + 2 H2O + Protoporphyrinogen IX | cytosol | 1.3.3.3 | hemW [WP_006343094_1] | -
Protoporphyrinogen oxidase (aerobic) | 1.5 O2 + Protoporphyrinogen IX -> 3 H2O + Protoporphyrin | cytosol | 1.3.3.4 | prmC [WP_006343325_1] | -
Ferrochelatase | Fe2+ + Protoporphyrin -> 2 H+ + Protoheme | cytosol | 4.99.1.1 | hemH [WP_006342813_1] | -
Oxygen Independent coproporphyrinogen-III oxidase | 2 S-Adenosyl-L-methionine + Coproporphyrinogen III -> 2 CO2 + 2 5'-Deoxyadenosine + 2 L-Methionine + Protoporphyrinogen IX | cytosol | 1.3.99.22 | hemN [WP_006343536_1] | -
Glutamate-1-semialdehyde aminotransferase | L-Glutamate 1-semialdehyde <-> 5-Amino-4-oxopentanoate | cytosol | 5.4.3.8 | G5O_RS08295 [WP_006343300_1] | -
Porphobilinogen synthase | 2 5-Amino-4-oxopentanoate -> H+ + 2 H2O + Porphobilinogen | cytosol | 4.2.1.24 | hemB [WP_006342675_1] | -
Hydroxymethylbilane synthase | H2O + 4 Porphobilinogen -> Hydroxymethylbilane + 4 Ammonium | cytosol | 4.3.1.8 | G5O_RS06860 [WP_006343016_1] | -
Uroporphyrinogen-III synthase | Hydroxymethylbilane -> H2O + Uroporphyrinogen III | cytosol | 4.2.1.75 | - | -
Uroporphyrinogen decarboxylase (uroporphyrinogen III) | 4 H+ + Uroporphyrinogen III -> 4 CO2 + Coproporphyrinogen III | cytosol | 4.1.1.37 | hemE [WP_006343535_1] | -
Glutamyl-tRNA reductase | L-Glutamyl-tRNA(Glu) + H+ + Nicotinamide adenine dinucleotide phosphate - reduced -> L-Glutamate 1-semialdehyde + Nicotinamide adenine dinucleotide phosphate + TRNA (Glu) | cytosol | 1.2.1.70 | G5O_RS05290 [WP_006342703_1] | -
Glutamyl-tRNA synthetase | ATP + L-Glutamate + TRNA (Glu) -> AMP + L-Glutamyl-tRNA(Glu) + Diphosphate | cytosol | 6.1.1.24 | gltX [WP_006342859_1] | -

Genes: ubiE, ribD, bioB, ispE, hemW, hemN, WP_013462749.1, G5O_RS10155, folP, G5O_RS10210, ispH, rpsA, G5O_RS09640, dxr, G5O_RS06710, thiM, hemH, G5O_RS07470, G5O_RS08295, G5O_RS05290, gltX, G5O_RS06860, G5O_RS07160, ispF, ligA, hemB, prmC, G5O_RS06255, ribH, G5O_RS06065, hemE